EMBL GEMs Herpetosiphon geysericola DSM 7119: Citric Acid Cycle
Organism: Herpetosiphon geysericola DSM 7119
9 reactions and 12 genes.
The model file names no subsystems; reactions are grouped by the subsystem or pathway that their identifiers have in BiGG, VMH, KEGG or MetaCyc, so a group may be only a fragment of its pathway.

1. Oxoglutarate dehydrogenase (dihydrolipoamide S-succinyltransferase), EC 2.3.1.61
   Coenzyme A + S Succinyldihydrolipoamide -> Succinyl-CoA + Dihydrolipoamide  (cytosol)
   Genes: WP_054535720.1 or WP_054536384.1

2. Succinyl-CoA synthetase (ADP-forming), EC 6.2.1.5
   ATP + Coenzyme A + Succinate <-> ADP + Phosphate + Succinyl-CoA  (cytosol)
   Genes: WP_054534859.1 and WP_054534862.1

3. Fumarase, EC 4.2.1.2
   Fumarate + H2O <-> L-Malate  (cytosol)

4. Malate dehydrogenase, EC 1.1.1.37
   L-Malate + Nicotinamide adenine dinucleotide <-> H+ + Nicotinamide adenine dinucleotide - reduced + Oxaloacetate  (cytosol)
   Genes: WP_054534810.1

5. Citrate synthase, EC 2.3.3.3
   Acetyl-CoA + H2O + Oxaloacetate -> Citrate + Coenzyme A + H+  (cytosol)
   Genes: WP_054532525.1 or WP_054534773.1 or WP_083469878.1

6. Aconitase, EC 4.2.1.3
   Citrate <-> Isocitrate  (cytosol)
   Genes: WP_054535512.1 or (WP_054536888.1 and WP_054536889.1)

7. Aconitase (half-reaction B, Isocitrate hydro-lyase), EC 4.2.1.3
   Cis-Aconitate + H2O <-> Isocitrate  (cytosol)
   Genes: WP_054535512.1

8. Isocitrate dehydrogenase (NADP), EC 1.1.1.42
   Isocitrate + Nicotinamide adenine dinucleotide phosphate <-> 2-Oxoglutarate + CO2 + Nicotinamide adenine dinucleotide phosphate - reduced  (cytosol)
   Genes: WP_054536736.1

9. Aconitase (half-reaction A, Citrate hydro-lyase), EC 4.2.1.3
   Citrate <-> Cis-Aconitate + H2O  (cytosol)
   Genes: WP_054535512.1

Genes: WP_054535512.1, WP_054536888.1, WP_054536889.1, WP_054535720.1, WP_054536384.1, WP_054532525.1, WP_054534773.1, WP_083469878.1, WP_054536736.1, WP_054534810.1, WP_054534859.1, WP_054534862.1